A KEGG organism pathway
Organism: Nematostella vectensis (starlet sea anemone) (Eukaryotes > Animals > other Eumetazoa > Cnidarians)
Genes are placed on KEGG's reference pathway by orthology. The organism may not use every step.

[Reaction sequence 1]
1. Acetyl-CoA + Oxaloacetate <=> Citrate. Citrate + CoA <=> Acetyl-CoA + H2O + Oxaloacetate (R00351, EC 2.3.3.1). Catalysed by citrate synthase: 5521354.
2. Citrate <=> Isocitrate. Citrate <=> cis-Aconitate + H2O (R01325, EC 4.2.1.3). Catalysed by aconitate hydratase: 5517039, 5520250. Then: Isocitrate <=> cis-Aconitate + H2O (R01900, EC 4.2.1.3). Catalysed by aconitate hydratase: 5517039, 5520250. Alternatively: Citrate <=> Isocitrate (R01324, EC 4.2.1.3). Catalysed by aconitate hydratase: 5517039, 5520250.
3. Isocitrate => 2-Oxoglutarate. Isocitrate + NADP+ <=> Oxalosuccinate + NADPH + H+ (R01899, EC 1.1.1.42). Catalysed by isocitrate dehydrogenase: 5500127, 5513617, 5513984. Then: Oxalosuccinate <=> 2-Oxoglutarate + CO2 (R00268, EC 1.1.1.42). Catalysed by isocitrate dehydrogenase: 5500127, 5513617, 5513984. Alternatively: Isocitrate + NADP+ <=> 2-Oxoglutarate + CO2 + NADPH + H+ (R00267, EC 1.1.1.42). Catalysed by isocitrate dehydrogenase: 5500127, 5513617, 5513984. Alternatively: Isocitrate + NAD+ <=> 2-Oxoglutarate + CO2 + NADH + H+ (R00709, EC 1.1.1.41). Catalysed by isocitrate dehydrogenase (NAD+): 116610614, 5505570, 5507425.
4. 2-Oxoglutarate + Enzyme N6-(lipoyl)lysine => [Dihydrolipoyllysine-residue succinyltransferase] S-succinyldihydrolipoyllysine. 2-Oxoglutarate + Thiamin diphosphate <=> 3-Carboxy-1-hydroxypropyl-ThPP + CO2 (R00621, EC 1.2.4.2). Catalysed by 2-oxoglutarate dehydrogenase E1 component: 5508649. Then: 3-Carboxy-1-hydroxypropyl-ThPP + Enzyme N6-(lipoyl)lysine <=> [Dihydrolipoyllysine-residue succinyltransferase] S-succinyldihydrolipoyllysine + Thiamin diphosphate (R03316, EC 1.2.4.2). Catalysed by 2-oxoglutarate dehydrogenase E1 component: 5508649. Alternatively: 2-Oxoglutarate + Enzyme N6-(lipoyl)lysine <=> [Dihydrolipoyllysine-residue succinyltransferase] S-succinyldihydrolipoyllysine + CO2 (R01700, EC 1.2.4.2). Catalysed by 2-oxoglutarate dehydrogenase E1 component: 5508649.
5. [Dihydrolipoyllysine-residue succinyltransferase] S-succinyldihydrolipoyllysine <=> Succinyl-CoA + Enzyme N6-(dihydrolipoyl)lysine. Succinyl-CoA + Enzyme N6-(dihydrolipoyl)lysine <=> CoA + [Dihydrolipoyllysine-residue succinyltransferase] S-succinyldihydrolipoyllysine (R02570, EC 2.3.1.61). Catalysed by 2-oxoglutarate dehydrogenase E2 component (dihydrolipoamide succinyltransferase): 5520689.
6. Enzyme N6-(dihydrolipoyl)lysine <=> Enzyme N6-(lipoyl)lysine. Enzyme N6-(dihydrolipoyl)lysine + NAD+ <=> Enzyme N6-(lipoyl)lysine + NADH + H+ (R07618, EC 1.8.1.4). Catalysed by dihydrolipoyl dehydrogenase: 5522075.
7. Succinyl-CoA <=> Succinate. GTP + Succinate + CoA <=> GDP + Orthophosphate + Succinyl-CoA (R00432, EC 6.2.1.4). Catalysed by succinyl-CoA synthetase alpha subunit: 5506690; succinyl-CoA synthetase beta subunit: 5511636, 5515841. Alternatively: ITP + Succinate + CoA <=> IDP + Orthophosphate + Succinyl-CoA (R00727, EC 6.2.1.4). Catalysed by succinyl-CoA synthetase alpha subunit: 5506690; succinyl-CoA synthetase beta subunit: 5511636, 5515841.
8. Succinate <=> Fumarate. Quinone + Succinate <=> Hydroquinone + Fumarate (R02164, EC 1.3.5.1). Catalysed by succinate dehydrogenase (ubiquinone) flavoprotein subunit: 5510196; succinate dehydrogenase (ubiquinone) iron-sulfur subunit: 5516961; succinate dehydrogenase (ubiquinone) cytochrome b560 subunit: 5509942; succinate dehydrogenase (ubiquinone) membrane anchor subunit: 116605520, 5518130.
9. Fumarate <=> (S)-Malate. (S)-Malate <=> Fumarate + H2O (R01082, EC 4.2.1.2). Catalysed by fumarate hydratase, class II: 5502097.
10. (S)-Malate <=> Oxaloacetate. (S)-Malate + NAD+ <=> Oxaloacetate + NADH + H+ (R00342, EC 1.1.1.37). Catalysed by malate dehydrogenase: 5512984; malate dehydrogenase: 5500904.

[Reaction sequence 2]
1. Pyruvate + Thiamin diphosphate => 2-(alpha-Hydroxyethyl)thiamine diphosphate. Pyruvate + Thiamin diphosphate <=> 2-(alpha-Hydroxyethyl)thiamine diphosphate + CO2 (R00014, EC 1.2.4.1). Catalysed by pyruvate dehydrogenase E1 component subunit alpha: 5504772; pyruvate dehydrogenase E1 component subunit beta: 5512308.
2. 2-(alpha-Hydroxyethyl)thiamine diphosphate + Enzyme N6-(lipoyl)lysine <=> [Dihydrolipoyllysine-residue acetyltransferase] S-acetyldihydrolipoyllysine + Thiamin diphosphate (R03270, EC 1.2.4.1). Catalysed by pyruvate dehydrogenase E1 component subunit alpha: 5504772; pyruvate dehydrogenase E1 component subunit beta: 5512308.
3. [Dihydrolipoyllysine-residue acetyltransferase] S-acetyldihydrolipoyllysine <=> Acetyl-CoA + Enzyme N6-(dihydrolipoyl)lysine. Acetyl-CoA + Enzyme N6-(dihydrolipoyl)lysine <=> CoA + [Dihydrolipoyllysine-residue acetyltransferase] S-acetyldihydrolipoyllysine (R02569, EC 2.3.1.12). Catalysed by pyruvate dehydrogenase E2 component (dihydrolipoyllysine-residue acetyltransferase): 5505262.
  Alternative to steps 1-3: Pyruvate => Acetyl-CoA. Pyruvate + CoA + NAD+ <=> Acetyl-CoA + CO2 + NADH + H+ (R00209, EC 1.2.1.104). Catalysed by pyruvate dehydrogenase E1 component subunit alpha: 5504772; pyruvate dehydrogenase E1 component subunit beta: 5512308; dihydrolipoyl dehydrogenase: 5522075; pyruvate dehydrogenase E2 component (dihydrolipoyllysine-residue acetyltransferase): 5505262.
4. Enzyme N6-(dihydrolipoyl)lysine <=> Enzyme N6-(lipoyl)lysine. Reaction R07618 (5522075), as in step 6 of reaction sequence 1.

[Further reactions]
  Acetyl-CoA + Oxaloacetate <=> Citrate. ATP + Citrate + CoA <=> ADP + Orthophosphate + Acetyl-CoA + Oxaloacetate (R00352, EC 2.3.3.8). Catalysed by ATP citrate (pro-S)-lyase: 5509100.
  Oxaloacetate => Phosphoenolpyruvate. GTP + Oxaloacetate <=> GDP + Phosphoenolpyruvate + CO2 (R00431, EC 4.1.1.32). Catalysed by phosphoenolpyruvate carboxykinase (GTP): 5513389, 5513390, 5513424.
  Oxaloacetate => Phosphoenolpyruvate. ITP + Oxaloacetate <=> IDP + Phosphoenolpyruvate + CO2 (R00726, EC 4.1.1.32). Catalysed by phosphoenolpyruvate carboxykinase (GTP): 5513389, 5513390, 5513424.
  Pyruvate => Oxaloacetate. ATP + Pyruvate + HCO3- <=> ADP + Orthophosphate + Oxaloacetate (R00344, EC 6.4.1.1). Catalysed by pyruvate carboxylase: 5500503, 5520726, 5520838.

[Other genes on the map]
  5507531: pyruvate dehydrogenase protein X component isoform X1 [K13997]

This pathway is Citrate cycle (TCA cycle) - Nematostella vectensis (starlet sea anemone).
KEGG pathway nve00020
Class: Metabolism > Carbohydrate metabolism

[Modules complete in this genome]
  Citrate cycle, first carbon oxidation, oxaloacetate => 2-oxoglutarate (M00010)
  Citrate cycle, second carbon oxidation, 2-oxoglutarate => oxaloacetate (M00011)
  Gluconeogenesis, oxaloacetate => fructose-6P (M00003)
  Citrate cycle (TCA cycle, Krebs cycle) (M00009)
  Pyruvate oxidation, pyruvate => acetyl-CoA (M00307)
